Fatty acid biosynthesis - Rhizobium rhizogenes K84
KEGG pathway ara00061
Organism: Rhizobium rhizogenes K84 (Prokaryotes > Bacteria > Alphaproteobacteria > Rhizobium)
Derived from the reference map by orthology, which does not show that the pathway is active here.
Class: Metabolism > Lipid metabolism

[Fatty acid biosynthesis, elongation (module M00083, complete in this genome)]
(1) Acetyl-[acyl-carrier protein] + Malonyl-[acyl-carrier protein] => Acetoacetyl-[acp]. Acetyl-[acyl-carrier protein] + Malonyl-[acyl-carrier protein] <=> Acetoacetyl-[acp] + CO2 + Acyl-carrier protein (R04355, EC 2.3.1.179, 2.3.1.41). Catalysed by 3-oxoacyl-[acyl-carrier-protein] synthase I: fabB (Arad_0159); 3-oxoacyl-[acyl-carrier-protein] synthase II: fabF1 (Arad_1671), fabF2 (Arad_2401), Arad_2775, Arad_2776, fabF2 (Arad_8554).
(2) Acetoacetyl-[acp] <=> (3R)-3-Hydroxybutanoyl-[acyl-carrier protein]. (3R)-3-Hydroxybutanoyl-[acyl-carrier protein] + NADP+ <=> Acetoacetyl-[acp] + NADPH + H+ (R04533, EC 1.1.1.100). Catalysed by 3-oxoacyl-[acyl-carrier protein] reductase: agnD3 (Arad_15036), Arad_1515, fabG (Arad_1668), Arad_1834, Arad_3575, Arad_4291, Arad_4457, Arad_4914, Arad_7507, Arad_7509, Arad_9222, Arad_9489, Arad_9859.
(3) (3R)-3-Hydroxybutanoyl-[acyl-carrier protein] <=> But-2-enoyl-[acyl-carrier protein]. (3R)-3-Hydroxybutanoyl-[acyl-carrier protein] <=> But-2-enoyl-[acyl-carrier protein] + H2O (R04428, EC 4.2.1.59). Catalysed by 3-hydroxyacyl-[acyl-carrier protein] dehydratase / trans-2-decenoyl-[acyl-carrier protein] isomerase: fabA (Arad_0158); 3-hydroxyacyl-[acyl-carrier-protein] dehydratase: fabZ (Arad_2231), Arad_2778.
(4) But-2-enoyl-[acyl-carrier protein] <=> Butyryl-[acp]. Butyryl-[acp] + NAD+ <=> But-2-enoyl-[acyl-carrier protein] + NADH + H+ (R04429, EC 1.3.1.9). Catalysed by enoyl-[acyl-carrier protein] reductase I: fabI1 (Arad_0161), fabI2 (Arad_1217). Alternatively: Butyryl-[acp] + NADP+ <=> But-2-enoyl-[acyl-carrier protein] + NADPH + H+ (R04430, EC 1.3.1.10). Catalysed by enoyl-[acyl-carrier protein] reductase I: fabI1, fabI2.
(5) Butyryl-[acp] + Malonyl-[acyl-carrier protein] => 3-Oxohexanoyl-[acp]. Butyryl-[acp] + Malonyl-[acyl-carrier protein] <=> 3-Oxohexanoyl-[acp] + CO2 + Acyl-carrier protein (R04952, EC 2.3.1.179, 2.3.1.41). Catalysed by 3-oxoacyl-[acyl-carrier-protein] synthase I: fabB; 3-oxoacyl-[acyl-carrier-protein] synthase II: fabF1, fabF2, Arad_2775, Arad_2776.
(6) 3-Oxohexanoyl-[acp] <=> (3R)-3-Hydroxyhexanoyl-[acyl-carrier protein]. (3R)-3-Hydroxyhexanoyl-[acyl-carrier protein] + NADP+ <=> 3-Oxohexanoyl-[acp] + NADPH + H+ (R04953, EC 1.1.1.100). Catalysed by 3-oxoacyl-[acyl-carrier protein] reductase: agnD3, Arad_1515, fabG, Arad_1834, Arad_3575, Arad_4291, Arad_4457, Arad_4914, Arad_7507, Arad_7509, Arad_9222, Arad_9489, Arad_9859.
(7) (3R)-3-Hydroxyhexanoyl-[acyl-carrier protein] <=> trans-Hex-2-enoyl-[acp]. (3R)-3-Hydroxyhexanoyl-[acyl-carrier protein] <=> trans-Hex-2-enoyl-[acp] + H2O (R04954, EC 4.2.1.59). Catalysed by 3-hydroxyacyl-[acyl-carrier protein] dehydratase / trans-2-decenoyl-[acyl-carrier protein] isomerase: fabA; 3-hydroxyacyl-[acyl-carrier-protein] dehydratase: fabZ, Arad_2778.
(8) trans-Hex-2-enoyl-[acp] <=> Hexanoyl-[acp]. Hexanoyl-[acp] + NAD+ <=> trans-Hex-2-enoyl-[acp] + NADH + H+ (R04955, EC 1.3.1.9). Catalysed by enoyl-[acyl-carrier protein] reductase I: fabI1, fabI2. Alternatively: Hexanoyl-[acp] + NADP+ <=> trans-Hex-2-enoyl-[acp] + NADPH + H+ (R04956, EC 1.3.1.10). Catalysed by enoyl-[acyl-carrier protein] reductase I: fabI1, fabI2.
(9) Hexanoyl-[acp] + Malonyl-[acyl-carrier protein] => 3-Oxooctanoyl-[acp]. Hexanoyl-[acp] + Malonyl-[acyl-carrier protein] <=> 3-Oxooctanoyl-[acp] + CO2 + Acyl-carrier protein (R04957, EC 2.3.1.179, 2.3.1.41). Catalysed by 3-oxoacyl-[acyl-carrier-protein] synthase I: fabB; 3-oxoacyl-[acyl-carrier-protein] synthase II: fabF1, fabF2, Arad_2775, Arad_2776.
(10) 3-Oxooctanoyl-[acp] <=> (3R)-3-Hydroxyoctanoyl-[acyl-carrier protein]. (3R)-3-Hydroxyoctanoyl-[acyl-carrier protein] + NADP+ <=> 3-Oxooctanoyl-[acp] + NADPH + H+ (R04536, EC 1.1.1.100). Catalysed by 3-oxoacyl-[acyl-carrier protein] reductase: agnD3, Arad_1515, fabG, Arad_1834, Arad_3575, Arad_4291, Arad_4457, Arad_4914, Arad_7507, Arad_7509, Arad_9222, Arad_9489, Arad_9859.
(11) (3R)-3-Hydroxyoctanoyl-[acyl-carrier protein] <=> trans-Oct-2-enoyl-[acp]. (3R)-3-Hydroxyoctanoyl-[acyl-carrier protein] <=> trans-Oct-2-enoyl-[acp] + H2O (R04537, EC 4.2.1.59). Catalysed by 3-hydroxyacyl-[acyl-carrier protein] dehydratase / trans-2-decenoyl-[acyl-carrier protein] isomerase: fabA; 3-hydroxyacyl-[acyl-carrier-protein] dehydratase: fabZ, Arad_2778.
(12) trans-Oct-2-enoyl-[acp] <=> Octanoyl-[acp]. Octanoyl-[acp] + NAD+ <=> trans-Oct-2-enoyl-[acp] + NADH + H+ (R04958, EC 1.3.1.9). Catalysed by enoyl-[acyl-carrier protein] reductase I: fabI1, fabI2. Alternatively: Octanoyl-[acp] + NADP+ <=> trans-Oct-2-enoyl-[acp] + NADPH + H+ (R04959, EC 1.3.1.10). Catalysed by enoyl-[acyl-carrier protein] reductase I: fabI1, fabI2.
(13) Octanoyl-[acp] + Malonyl-[acyl-carrier protein] => 3-Oxodecanoyl-[acp]. Octanoyl-[acp] + Malonyl-[acyl-carrier protein] <=> 3-Oxodecanoyl-[acp] + CO2 + Acyl-carrier protein (R04960, EC 2.3.1.179, 2.3.1.41). Catalysed by 3-oxoacyl-[acyl-carrier-protein] synthase I: fabB; 3-oxoacyl-[acyl-carrier-protein] synthase II: fabF1, fabF2, Arad_2775, Arad_2776.
(14) 3-Oxodecanoyl-[acp] <=> (3R)-3-Hydroxydecanoyl-[acyl-carrier protein]. (3R)-3-Hydroxydecanoyl-[acyl-carrier protein] + NADP+ <=> 3-Oxodecanoyl-[acp] + NADPH (R04534, EC 1.1.1.100). Catalysed by 3-oxoacyl-[acyl-carrier protein] reductase: agnD3, Arad_1515, fabG, Arad_1834, Arad_3575, Arad_4291, Arad_4457, Arad_4914, Arad_7507, Arad_7509, Arad_9222, Arad_9489, Arad_9859.
(15) (3R)-3-Hydroxydecanoyl-[acyl-carrier protein] <=> trans-Dec-2-enoyl-[acp]. (3R)-3-Hydroxydecanoyl-[acyl-carrier protein] <=> trans-Dec-2-enoyl-[acp] + H2O (R04535, EC 4.2.1.59). Catalysed by 3-hydroxyacyl-[acyl-carrier protein] dehydratase / trans-2-decenoyl-[acyl-carrier protein] isomerase: fabA; 3-hydroxyacyl-[acyl-carrier-protein] dehydratase: fabZ, Arad_2778.
(16) trans-Dec-2-enoyl-[acp] <=> Decanoyl-[acp]. Decanoyl-[acp] + NAD+ <=> trans-Dec-2-enoyl-[acp] + NADH + H+ (R04961, EC 1.3.1.9). Catalysed by enoyl-[acyl-carrier protein] reductase I: fabI1, fabI2. Alternatively: Decanoyl-[acp] + NADP+ <=> trans-Dec-2-enoyl-[acp] + NADPH + H+ (R04962, EC 1.3.1.10). Catalysed by enoyl-[acyl-carrier protein] reductase I: fabI1, fabI2.
(17) Decanoyl-[acp] + Malonyl-[acyl-carrier protein] => 3-Oxododecanoyl-[acp]. Decanoyl-[acp] + Malonyl-[acyl-carrier protein] <=> 3-Oxododecanoyl-[acp] + CO2 + Acyl-carrier protein (R04963, EC 2.3.1.179, 2.3.1.41). Catalysed by 3-oxoacyl-[acyl-carrier-protein] synthase I: fabB; 3-oxoacyl-[acyl-carrier-protein] synthase II: fabF1, fabF2, Arad_2775, Arad_2776.
(18) 3-Oxododecanoyl-[acp] <=> (3R)-3-Hydroxydodecanoyl-[acyl-carrier protein]. (3R)-3-Hydroxydodecanoyl-[acyl-carrier protein] + NADP+ <=> 3-Oxododecanoyl-[acp] + NADPH + H+ (R04964, EC 1.1.1.100). Catalysed by 3-oxoacyl-[acyl-carrier protein] reductase: agnD3, Arad_1515, fabG, Arad_1834, Arad_3575, Arad_4291, Arad_4457, Arad_4914, Arad_7507, Arad_7509, Arad_9222, Arad_9489, Arad_9859.
(19) (3R)-3-Hydroxydodecanoyl-[acyl-carrier protein] <=> trans-Dodec-2-enoyl-[acp]. (3R)-3-Hydroxydodecanoyl-[acyl-carrier protein] <=> trans-Dodec-2-enoyl-[acp] + H2O (R04965, EC 4.2.1.59). Catalysed by 3-hydroxyacyl-[acyl-carrier protein] dehydratase / trans-2-decenoyl-[acyl-carrier protein] isomerase: fabA; 3-hydroxyacyl-[acyl-carrier-protein] dehydratase: fabZ, Arad_2778.
(20) trans-Dodec-2-enoyl-[acp] <=> Dodecanoyl-[acyl-carrier protein]. Dodecanoyl-[acyl-carrier protein] + NAD+ <=> trans-Dodec-2-enoyl-[acp] + NADH + H+ (R04724, EC 1.3.1.9). Catalysed by enoyl-[acyl-carrier protein] reductase I: fabI1, fabI2. Alternatively: Dodecanoyl-[acyl-carrier protein] + NADP+ <=> trans-Dodec-2-enoyl-[acp] + NADPH + H+ (R04725, EC 1.3.1.10). Catalysed by enoyl-[acyl-carrier protein] reductase I: fabI1, fabI2.
(21) Dodecanoyl-[acyl-carrier protein] + Malonyl-[acyl-carrier protein] => 3-Oxotetradecanoyl-[acp]. Dodecanoyl-[acyl-carrier protein] + Malonyl-[acyl-carrier protein] <=> 3-Oxotetradecanoyl-[acp] + CO2 + Acyl-carrier protein (R04726, EC 2.3.1.179, 2.3.1.41). Catalysed by 3-oxoacyl-[acyl-carrier-protein] synthase I: fabB; 3-oxoacyl-[acyl-carrier-protein] synthase II: fabF1, fabF2, Arad_2775, Arad_2776.
(22) 3-Oxotetradecanoyl-[acp] <=> (3R)-3-Hydroxytetradecanoyl-[acyl-carrier protein]. (3R)-3-Hydroxytetradecanoyl-[acyl-carrier protein] + NADP+ <=> 3-Oxotetradecanoyl-[acp] + NADPH + H+ (R04566, EC 1.1.1.100). Catalysed by 3-oxoacyl-[acyl-carrier protein] reductase: agnD3, Arad_1515, fabG, Arad_1834, Arad_3575, Arad_4291, Arad_4457, Arad_4914, Arad_7507, Arad_7509, Arad_9222, Arad_9489, Arad_9859.
(23) (3R)-3-Hydroxytetradecanoyl-[acyl-carrier protein] <=> trans-Tetradec-2-enoyl-[acp]. (3R)-3-Hydroxytetradecanoyl-[acyl-carrier protein] <=> trans-Tetradec-2-enoyl-[acp] + H2O (R04568, EC 4.2.1.59). Catalysed by 3-hydroxyacyl-[acyl-carrier protein] dehydratase / trans-2-decenoyl-[acyl-carrier protein] isomerase: fabA; 3-hydroxyacyl-[acyl-carrier-protein] dehydratase: fabZ, Arad_2778.
(24) trans-Tetradec-2-enoyl-[acp] <=> Tetradecanoyl-[acp]. Tetradecanoyl-[acp] + NAD+ <=> trans-Tetradec-2-enoyl-[acp] + NADH + H+ (R04966, EC 1.3.1.9). Catalysed by enoyl-[acyl-carrier protein] reductase I: fabI1, fabI2. Alternatively: Tetradecanoyl-[acp] + NADP+ <=> trans-Tetradec-2-enoyl-[acp] + NADPH + H+ (R04967, EC 1.3.1.10). Catalysed by enoyl-[acyl-carrier protein] reductase I: fabI1, fabI2.
(25) Tetradecanoyl-[acp] + Malonyl-[acyl-carrier protein] => 3-Oxohexadecanoyl-[acp]. Tetradecanoyl-[acp] + Malonyl-[acyl-carrier protein] <=> 3-Oxohexadecanoyl-[acp] + CO2 + Acyl-carrier protein (R04968, EC 2.3.1.179, 2.3.1.41). Catalysed by 3-oxoacyl-[acyl-carrier-protein] synthase I: fabB; 3-oxoacyl-[acyl-carrier-protein] synthase II: fabF1, fabF2, Arad_2775, Arad_2776.
(26) 3-Oxohexadecanoyl-[acp] <=> (3R)-3-Hydroxypalmitoyl-[acyl-carrier protein]. (3R)-3-Hydroxypalmitoyl-[acyl-carrier protein] + NADP+ <=> 3-Oxohexadecanoyl-[acp] + NADPH + H+ (R04543, EC 1.1.1.100). Catalysed by 3-oxoacyl-[acyl-carrier protein] reductase: agnD3, Arad_1515, fabG, Arad_1834, Arad_3575, Arad_4291, Arad_4457, Arad_4914, Arad_7507, Arad_7509, Arad_9222, Arad_9489, Arad_9859.
(27) (3R)-3-Hydroxypalmitoyl-[acyl-carrier protein] <=> trans-Hexadec-2-enoyl-[acp]. (3R)-3-Hydroxypalmitoyl-[acyl-carrier protein] <=> trans-Hexadec-2-enoyl-[acp] + H2O (R04544, EC 4.2.1.59). Catalysed by 3-hydroxyacyl-[acyl-carrier protein] dehydratase / trans-2-decenoyl-[acyl-carrier protein] isomerase: fabA; 3-hydroxyacyl-[acyl-carrier-protein] dehydratase: fabZ, Arad_2778.
(28) trans-Hexadec-2-enoyl-[acp] <=> Hexadecanoyl-[acp]. Hexadecanoyl-[acp] + NAD+ <=> trans-Hexadec-2-enoyl-[acp] + NADH + H+ (R04969, EC 1.3.1.9). Catalysed by enoyl-[acyl-carrier protein] reductase I: fabI1, fabI2. Alternatively: Hexadecanoyl-[acp] + NADP+ <=> trans-Hexadec-2-enoyl-[acp] + NADPH + H+ (R04970, EC 1.3.1.10). Catalysed by enoyl-[acyl-carrier protein] reductase I: fabI1, fabI2.

[Fatty acid biosynthesis, initiation (module M00082, complete in this genome)]
(1) Acetyl-CoA <=> Malonyl-CoA. ATP + Acetyl-CoA + HCO3- <=> ADP + Orthophosphate + Malonyl-CoA (R00742, EC 6.4.1.2). Catalysed by acetyl-CoA carboxylase, biotin carboxylase subunit: Arad_1925, Arad_7474, Arad_7497; acetyl-CoA carboxylase carboxyl transferase subunit alpha: Arad_4239; acetyl-CoA carboxylase carboxyl transferase subunit beta: Arad_0030; acetyl-CoA carboxylase biotin carboxyl carrier protein: Arad_1927, Arad_7473, Arad_7476, Arad_7496; acetyl-CoA/propionyl-CoA/long-chain acyl-CoA carboxylase, biotin carboxylase, biotin carboxyl carrier protein: accCch (Arad_8585).
(2) Malonyl-CoA => Malonyl-[acyl-carrier protein]. Malonyl-CoA + Acyl-carrier protein <=> CoA + Malonyl-[acyl-carrier protein] (R01626, EC 2.3.1.39). Catalysed by [acyl-carrier-protein] S-malonyltransferase: fabD (Arad_1666), Arad_1840.
(3) From the substrate of step 1: Acetyl-CoA => Acetyl-[acyl-carrier protein]. Reaction R01624. No gene is listed for this step.
(4) Acetyl-[acyl-carrier protein] + Malonyl-[acyl-carrier protein] => Acetoacetyl-[acp]. Reaction R04355 (fabB, fabF1, fabF2, Arad_2775, Arad_2776), as in step 1 of module M00083.
- Alternative to steps 3-4: Acetyl-CoA + Malonyl-[acyl-carrier protein] => Acetoacetyl-[acp]. Acetyl-CoA + Malonyl-[acyl-carrier protein] <=> Acetoacetyl-[acp] + CoA + CO2 (R10707, EC 2.3.1.180). Catalysed by 3-oxoacyl-[acyl-carrier-protein] synthase III: fabH (Arad_1772).

[Further reactions]
- Hexadecanoic acid => Palmitoyl-CoA. ATP + Hexadecanoic acid + CoA <=> AMP + Palmitoyl-CoA + Diphosphate (R01280, EC 6.2.1.3). Catalysed by long-chain-fatty-acid---CoA ligase: fadD (Arad_0745).
- Acyl-[acyl-carrier protein] + Malonyl-[acyl-carrier protein] => 3-Oxoacyl-[acyl-carrier protein]. Acyl-[acyl-carrier protein] + Malonyl-[acyl-carrier protein] <=> 3-Oxoacyl-[acyl-carrier protein] + CO2 + Acyl-carrier protein (R02768, EC 2.3.1.179, 2.3.1.41). Catalysed by 3-oxoacyl-[acyl-carrier-protein] synthase I: fabB; 3-oxoacyl-[acyl-carrier-protein] synthase II: fabF1, fabF2, Arad_2775, Arad_2776.
- 3-Oxoacyl-[acyl-carrier protein] <=> (3R)-3-Hydroxyacyl-[acyl-carrier protein]. (3R)-3-Hydroxyacyl-[acyl-carrier protein] + NADP+ <=> 3-Oxoacyl-[acyl-carrier protein] + NADPH + H+ (R02767, EC 1.1.1.100). Catalysed by 3-oxoacyl-[acyl-carrier protein] reductase: agnD3, Arad_1515, fabG, Arad_1834, Arad_3575, Arad_4291, Arad_4457, Arad_4914, Arad_7507, Arad_7509, Arad_9222, Arad_9489, Arad_9859.
- (3R)-3-Hydroxyacyl-[acyl-carrier protein] <=> trans-2,3-Dehydroacyl-[acyl-carrier protein]. (3R)-3-Hydroxyacyl-[acyl-carrier protein] <=> trans-2,3-Dehydroacyl-[acyl-carrier protein] + H2O (R10208, EC 4.2.1.59). Catalysed by 3-hydroxyacyl-[acyl-carrier protein] dehydratase / trans-2-decenoyl-[acyl-carrier protein] isomerase: fabA; 3-hydroxyacyl-[acyl-carrier-protein] dehydratase: fabZ, Arad_2778.
- trans-2,3-Dehydroacyl-[acyl-carrier protein] <=> Acyl-[acyl-carrier protein]. Acyl-[acyl-carrier protein] + NAD+ <=> trans-2,3-Dehydroacyl-[acyl-carrier protein] + NADH + H+ (R01403, EC 1.3.1.9). Catalysed by enoyl-[acyl-carrier protein] reductase I: fabI1, fabI2.
- trans-2,3-Dehydroacyl-[acyl-carrier protein] <=> Acyl-[acyl-carrier protein]. Acyl-[acyl-carrier protein] + NADP+ <=> trans-2,3-Dehydroacyl-[acyl-carrier protein] + NADPH + H+ (R01404, EC 1.3.1.10). Catalysed by enoyl-[acyl-carrier protein] reductase I: fabI1, fabI2.
- Hexadecanoyl-[acp] + Malonyl-[acyl-carrier protein] => 3-Oxostearoyl-[acp]. Hexadecanoyl-[acp] + Malonyl-[acyl-carrier protein] <=> 3-Oxostearoyl-[acp] + Acyl-carrier protein + CO2 (R07762, EC 2.3.1.179, 2.3.1.41). Catalysed by 3-oxoacyl-[acyl-carrier-protein] synthase I: fabB; 3-oxoacyl-[acyl-carrier-protein] synthase II: fabF1, fabF2, Arad_2775, Arad_2776.
- 3-Oxostearoyl-[acp] <=> (3R)-3-Hydroxyoctadecanoyl-[acyl-carrier protein]. 3-Oxostearoyl-[acp] + NADPH + H+ <=> (3R)-3-Hydroxyoctadecanoyl-[acyl-carrier protein] + NADP+ (R07763, EC 1.1.1.100). Catalysed by 3-oxoacyl-[acyl-carrier protein] reductase: agnD3, Arad_1515, fabG, Arad_1834, Arad_3575, Arad_4291, Arad_4457, Arad_4914, Arad_7507, Arad_7509, Arad_9222, Arad_9489, Arad_9859.
- (3R)-3-Hydroxyoctadecanoyl-[acyl-carrier protein] <=> (2E)-Octadecenoyl-[acp]. (3R)-3-Hydroxyoctadecanoyl-[acyl-carrier protein] <=> (2E)-Octadecenoyl-[acp] + H2O (R07764, EC 2.3.1.-, 4.2.1.-). Catalysed by 3-hydroxyacyl-[acyl-carrier-protein] dehydratase: fabZ, Arad_2778.
- (2E)-Octadecenoyl-[acp] <=> Octadecanoyl-[acyl-carrier protein]. (2E)-Octadecenoyl-[acp] + NADH + H+ <=> Octadecanoyl-[acyl-carrier protein] + NAD+ (R07765, EC 1.3.1.9). Catalysed by enoyl-[acyl-carrier protein] reductase I: fabI1, fabI2.
- trans-Dec-2-enoyl-[acp] <=> cis-Dec-3-enoyl-[acp] (R07639, EC 5.3.3.14). Catalysed by 3-hydroxyacyl-[acyl-carrier protein] dehydratase / trans-2-decenoyl-[acyl-carrier protein] isomerase: fabA.
- Long-chain fatty acid => Long-chain acyl-CoA. ATP + Long-chain fatty acid + CoA <=> AMP + Diphosphate + Long-chain acyl-CoA (R00390, EC 6.2.1.3). Catalysed by long-chain-fatty-acid---CoA ligase: fadD.

[Modules complete in this genome]
- beta-Oxidation, acyl-CoA synthesis (M00086)
- Fatty acid biosynthesis, initiation (M00082)
- Fatty acid biosynthesis, elongation (M00083)
